ecYeastGEM_batch (ecModels, model): Fatty acid degradation (part 1 of 2)
Organism: Saccharomyces cerevisiae S288C
241 reactions and 24 genes.

reaction | equation | compartment | EC | gene rule | PMID
r_0100No1: acetyl-CoA C-acyltransferase (palmitoyl-CoA) (No1) | 3-oxooctadecanoyl-CoA [peroxisome] + CoA [peroxisome] + 1.8769e-05 prot_P27796 [cytoplasm] → acetyl-CoA [peroxisome] + palmitoyl-CoA [peroxisome] | several | - | POT1 [YIL160C] | -
r_0123No1: acyl-CoA oxidase (hexadecanoyl-CoA) (No1) | oxygen [peroxisome] + palmitoyl-CoA [peroxisome] + 3.5613e-06 prot_P13711 [cytoplasm] → hexadec-2-enoyl-CoA [peroxisome] + hydrogen peroxide [peroxisome] | several | - | POX1 [YGL205W] | -
r_0402_REVNo1: fatty-acid--CoA ligase (hexadecanoate) (reversible) (No1) | AMP [peroxisome] + diphosphate [peroxisome] + palmitoyl-CoA [peroxisome] + 0.00079271 prot_P39518 [cytoplasm] → ATP [peroxisome] + CoA [peroxisome] + palmitate [peroxisome] | several | - | FAA2 [YER015W] | -
r_0402No1: fatty-acid--CoA ligase (hexadecanoate) (No1) | ATP [peroxisome] + CoA [peroxisome] + palmitate [peroxisome] + 0.0095785 prot_P39518 [cytoplasm] → AMP [peroxisome] + diphosphate [peroxisome] + palmitoyl-CoA [peroxisome] | several | - | FAA2 [YER015W] | -
r_0101No1: acetyl-CoA C-acyltransferase (tetracosanoyl-CoA) (No1) | 3-oxohexacosanoyl-CoA [peroxisome] + CoA [peroxisome] + 1.8769e-05 prot_P27796 [cytoplasm] → acetyl-CoA [peroxisome] + tetracosanoyl-CoA [peroxisome] | several | - | POT1 [YIL160C] | -
r_2241No1: acyl-CoA oxidase (tetracosanoyl-CoA) (No1) | oxygen [peroxisome] + tetracosanoyl-CoA [peroxisome] + 3.2337e-05 prot_P13711 [cytoplasm] → hydrogen peroxide [peroxisome] + trans-tetracos-2-enoyl-CoA [peroxisome] | several | - | POX1 [YGL205W] | -
r_0102No1: acetyl-CoA C-acyltransferase (myristoyl-CoA) (No1) | 3-oxopalmitoyl-CoA [peroxisome] + CoA [peroxisome] + 1.8769e-05 prot_P27796 [cytoplasm] → acetyl-CoA [peroxisome] + myristoyl-CoA [peroxisome] | several | - | POT1 [YIL160C] | -
r_0125No1: acyl-CoA oxidase (tetradecanoyl-CoA) (No1) | myristoyl-CoA [peroxisome] + oxygen [peroxisome] + 3.2337e-05 prot_P13711 [cytoplasm] → hydrogen peroxide [peroxisome] + trans-tetradec-2-enoyl-CoA [peroxisome] | several | - | POX1 [YGL205W] | -
r_0412_REVNo1: fatty-acid--CoA ligase (tetradecanoate) (reversible) (No1) | AMP [peroxisome] + diphosphate [peroxisome] + myristoyl-CoA [peroxisome] + 0.00079271 prot_P39518 [cytoplasm] → ATP [peroxisome] + CoA [peroxisome] + myristate [peroxisome] | several | - | FAA2 [YER015W] | -
r_0412No1: fatty-acid--CoA ligase (tetradecanoate) (No1) | ATP [peroxisome] + CoA [peroxisome] + myristate [peroxisome] + 0.0095785 prot_P39518 [cytoplasm] → AMP [peroxisome] + diphosphate [peroxisome] + myristoyl-CoA [peroxisome] | several | - | FAA2 [YER015W] | -
r_0105No1: acetyl-CoA C-acyltransferase (lauroyl-CoA) (No1) | 3-oxotetradecanoyl-CoA [peroxisome] + CoA [peroxisome] + 1.8769e-05 prot_P27796 [cytoplasm] → acetyl-CoA [peroxisome] + lauroyl-CoA [peroxisome] | several | - | POT1 [YIL160C] | -
r_0121No1: acyl-CoA oxidase (dodecanoyl-CoA) (No1) | lauroyl-CoA [peroxisome] + oxygen [peroxisome] + 3.2337e-05 prot_P13711 [cytoplasm] → hydrogen peroxide [peroxisome] + trans-dodec-2-enoyl-CoA [peroxisome] | several | - | POX1 [YGL205W] | -
r_0400_REVNo1: fatty-acid--CoA ligase (dodecanoate) (reversible) (No1) | AMP [peroxisome] + diphosphate [peroxisome] + lauroyl-CoA [peroxisome] + 0.00079271 prot_P39518 [cytoplasm] → ATP [peroxisome] + CoA [peroxisome] + laurate [peroxisome] | several | - | FAA2 [YER015W] | -
r_0400No1: fatty-acid--CoA ligase (dodecanoate) (No1) | ATP [peroxisome] + CoA [peroxisome] + laurate [peroxisome] + 0.0095785 prot_P39518 [cytoplasm] → AMP [peroxisome] + diphosphate [peroxisome] + lauroyl-CoA [peroxisome] | several | - | FAA2 [YER015W] | -
r_0106No1: acetyl-CoA C-acyltransferase (octanoyl-CoA) (No1) | 3-oxodecanoyl-CoA [peroxisome] + CoA [peroxisome] + 1.8769e-05 prot_P27796 [cytoplasm] → acetyl-CoA [peroxisome] + octanoyl-CoA [peroxisome] | several | - | POT1 [YIL160C] | -
r_2238No1: acyl-CoA oxidase (octanoyl-CoA) (No1) | octanoyl-CoA [peroxisome] + oxygen [peroxisome] + 8.0051e-05 prot_P13711 [cytoplasm] → hydrogen peroxide [peroxisome] + trans-oct-2-enoyl-CoA [peroxisome] | several | - | POX1 [YGL205W] | -
r_0410_REVNo1: fatty-acid--CoA ligase (octanoate) (reversible) (No1) | AMP [peroxisome] + diphosphate [peroxisome] + octanoyl-CoA [peroxisome] + 0.00079271 prot_P39518 [cytoplasm] → ATP [peroxisome] + CoA [peroxisome] + octanoate [peroxisome] | several | - | FAA2 [YER015W] | -
r_0410No1: fatty-acid--CoA ligase (octanoate) (No1) | ATP [peroxisome] + CoA [peroxisome] + octanoate [peroxisome] + 0.0095785 prot_P39518 [cytoplasm] → AMP [peroxisome] + diphosphate [peroxisome] + octanoyl-CoA [peroxisome] | several | - | FAA2 [YER015W] | -
r_0107No1: acetyl-CoA C-acyltransferase (decanoyl-CoA) (No1) | 3-oxolauroyl-CoA [peroxisome] + CoA [peroxisome] + 1.8769e-05 prot_P27796 [cytoplasm] → acetyl-CoA [peroxisome] + decanoyl-CoA [peroxisome] | several | - | POT1 [YIL160C] | -
r_0120No1: acyl-CoA oxidase (decanoyl-CoA) (No1) | decanoyl-CoA [peroxisome] + oxygen [peroxisome] + 0.00018155 prot_P13711 [cytoplasm] → hydrogen peroxide [peroxisome] + trans-dec-2-enoyl-CoA [peroxisome] | several | - | POX1 [YGL205W] | -
r_0399_REVNo1: fatty-acid--CoA ligase (decanoate) (reversible) (No1) | AMP [peroxisome] + decanoyl-CoA [peroxisome] + diphosphate [peroxisome] + 0.00079271 prot_P39518 [cytoplasm] → ATP [peroxisome] + CoA [peroxisome] + decanoate [peroxisome] | several | - | FAA2 [YER015W] | -
r_0399No1: fatty-acid--CoA ligase (decanoate) (No1) | ATP [peroxisome] + CoA [peroxisome] + decanoate [peroxisome] + 0.0095785 prot_P39518 [cytoplasm] → AMP [peroxisome] + decanoyl-CoA [peroxisome] + diphosphate [peroxisome] | several | - | FAA2 [YER015W] | -
r_0122No1: acyl-CoA oxidase (hexacosanoyl-CoA) (No1) | hexacosanoyl-CoA [peroxisome] + oxygen [peroxisome] + 3.2337e-05 prot_P13711 [cytoplasm] → hydrogen peroxide [peroxisome] + trans-hexacos-2-enoyl-CoA [peroxisome] | several | - | POX1 [YGL205W] | -
arm_r_0165: mitochondrial alcohol dehydrogenase (arm) | acetaldehyde + H+ + NADH → pmet_r_0165 | mitochondrion | - | ADH4 [YGL256W] or ADH3 [YMR083W] | -
r_0165No1: mitochondrial alcohol dehydrogenase (No1) | pmet_r_0165 [mitochondrion] + 3.0864e-07 prot_P10127 [cytoplasm] → ethanol [mitochondrion] + NAD [mitochondrion] | several | - | ADH4 [YGL256W] | -
r_0165No2: mitochondrial alcohol dehydrogenase (No2) | pmet_r_0165 [mitochondrion] + 9.8155e-07 prot_P07246 [cytoplasm] → ethanol [mitochondrion] + NAD [mitochondrion] | several | - | ADH3 [YMR083W] | -
arm_r_0166: aldehyde dehydrogenase (2-methylbutanol, NAD) (arm) | 2-methylbutanal + H+ + NADH → pmet_r_0166 | cytoplasm | - | ADH5 [YBR145W] or SFA1 [YDL168W] or ADH1 [YOL086C] | -
r_0166No1: aldehyde dehydrogenase (2-methylbutanol, NAD) (No1) | pmet_r_0166 + 3.1281e-05 prot_P38113 → 2-methylbutanol + NAD | cytoplasm | - | ADH5 [YBR145W] | -
r_0166No2: aldehyde dehydrogenase (2-methylbutanol, NAD) (No2) | pmet_r_0166 + 8.0515e-06 prot_P32771 → 2-methylbutanol + NAD | cytoplasm | - | SFA1 [YDL168W] | -
r_0166No3: aldehyde dehydrogenase (2-methylbutanol, NAD) (No3) | pmet_r_0166 + 3.0864e-07 prot_P00330 → 2-methylbutanol + NAD | cytoplasm | - | ADH1 [YOL086C] | -
arm_r_0167: aldehyde dehydrogenase (2-methylbutanol, NAD) (arm) | 2-methylbutanal + H+ + NADH → pmet_r_0167 | mitochondrion | - | ADH4 [YGL256W] or ADH3 [YMR083W] | -
r_0167No1: aldehyde dehydrogenase (2-methylbutanol, NAD) (No1) | 3.0864e-07 prot_P10127 [cytoplasm] + pmet_r_0167 [mitochondrion] → 2-methylbutanol [mitochondrion] + NAD [mitochondrion] | several | - | ADH4 [YGL256W] | -
r_0167No2: aldehyde dehydrogenase (2-methylbutanol, NAD) (No2) | 3.1281e-05 prot_P07246 [cytoplasm] + pmet_r_0167 [mitochondrion] → 2-methylbutanol [mitochondrion] + NAD [mitochondrion] | several | - | ADH3 [YMR083W] | -
arm_r_0169: aldehyde dehydrogenase (2-phenylethanol, NAD) (arm) | H+ + NADH + phenylacetaldehyde → pmet_r_0169 | cytoplasm | - | ADH5 [YBR145W] or SFA1 [YDL168W] or ADH1 [YOL086C] | -
r_0169No1: aldehyde dehydrogenase (2-phenylethanol, NAD) (No1) | 3.1281e-05 prot_P38113 + pmet_r_0169 → 2-phenylethanol + NAD | cytoplasm | - | ADH5 [YBR145W] | -
r_0169No2: aldehyde dehydrogenase (2-phenylethanol, NAD) (No2) | 8.0515e-06 prot_P32771 + pmet_r_0169 → 2-phenylethanol + NAD | cytoplasm | - | SFA1 [YDL168W] | -
r_0169No3: aldehyde dehydrogenase (2-phenylethanol, NAD) (No3) | 3.0864e-07 prot_P00330 + pmet_r_0169 → 2-phenylethanol + NAD | cytoplasm | - | ADH1 [YOL086C] | -
arm_r_0170: aldehyde dehydrogenase (2-phenylethanol, NAD) (arm) | H+ + NADH + phenylacetaldehyde → pmet_r_0170 | mitochondrion | - | ADH4 [YGL256W] or ADH3 [YMR083W] | -
r_0170No1: aldehyde dehydrogenase (2-phenylethanol, NAD) (No1) | 3.0864e-07 prot_P10127 [cytoplasm] + pmet_r_0170 [mitochondrion] → 2-phenylethanol [mitochondrion] + NAD [mitochondrion] | several | - | ADH4 [YGL256W] | -
r_0170No2: aldehyde dehydrogenase (2-phenylethanol, NAD) (No2) | 3.1281e-05 prot_P07246 [cytoplasm] + pmet_r_0170 [mitochondrion] → 2-phenylethanol [mitochondrion] + NAD [mitochondrion] | several | - | ADH3 [YMR083W] | -
r_0174No1: aldehyde dehydrogenase (acetylaldehyde, NAD) (No1) | acetaldehyde [mitochondrion] + H2O [mitochondrion] + NAD [mitochondrion] + 7.7375e-06 prot_P46367 [cytoplasm] → acetate [mitochondrion] + 2 H+ [mitochondrion] + NADH [mitochondrion] | several | - | ALD4 [YOR374W] | -
arm_r_0175: aldehyde dehydrogenase (acetylaldehyde, NADP) (arm) | acetaldehyde + H2O + NADP(+) → pmet_r_0175 | mitochondrion | - | ALD5 [YER073W] or ALD4 [YOR374W] | -
r_0175No1: aldehyde dehydrogenase (acetylaldehyde, NADP) (No1) | pmet_r_0175 [mitochondrion] + 7.7375e-06 prot_P40047 [cytoplasm] → acetate [mitochondrion] + 2 H+ [mitochondrion] + NADPH [mitochondrion] | several | - | ALD5 [YER073W] | -
r_0175No2: aldehyde dehydrogenase (acetylaldehyde, NADP) (No2) | 7.7375e-06 prot_P46367 [cytoplasm] + pmet_r_0175 [mitochondrion] → acetate [mitochondrion] + 2 H+ [mitochondrion] + NADPH [mitochondrion] | several | - | ALD4 [YOR374W] | -
r_0176No1: aldehyde dehydrogenase (indole-3-acetaldehyde, NAD) (No1) | H2O [mitochondrion] + indol-3-ylacetaldehyde [mitochondrion] + NAD [mitochondrion] + 3.9085e-06 prot_P46367 [cytoplasm] → 2 H+ [mitochondrion] + indole-3-acetate [mitochondrion] + NADH [mitochondrion] | several | - | ALD4 [YOR374W] | -
arm_r_0178: aldehyde dehydrogenase (indole-3-acetaldehyde, NADP) (arm) | H2O + indol-3-ylacetaldehyde + NADP(+) → pmet_r_0178 | mitochondrion | - | ALD5 [YER073W] or ALD4 [YOR374W] | -
r_0178No1: aldehyde dehydrogenase (indole-3-acetaldehyde, NADP) (No1) | 3.9085e-06 prot_P40047 [cytoplasm] + pmet_r_0178 [mitochondrion] → 2 H+ [mitochondrion] + indole-3-acetate [mitochondrion] + NADPH [mitochondrion] | several | - | ALD5 [YER073W] | -
r_0178No2: aldehyde dehydrogenase (indole-3-acetaldehyde, NADP) (No2) | 3.9085e-06 prot_P46367 [cytoplasm] + pmet_r_0178 [mitochondrion] → 2 H+ [mitochondrion] + indole-3-acetate [mitochondrion] + NADPH [mitochondrion] | several | - | ALD4 [YOR374W] | -
arm_r_0179: aldehyde dehydrogenase (isoamyl alcohol, NAD) (arm) | 3-methylbutanal + H+ + NADH → pmet_r_0179 | cytoplasm | - | ADH5 [YBR145W] or SFA1 [YDL168W] or ADH1 [YOL086C] | -
r_0179No1: aldehyde dehydrogenase (isoamyl alcohol, NAD) (No1) | 3.1281e-05 prot_P38113 + pmet_r_0179 → isoamylol + NAD | cytoplasm | - | ADH5 [YBR145W] | -
r_0179No2: aldehyde dehydrogenase (isoamyl alcohol, NAD) (No2) | 8.0515e-06 prot_P32771 + pmet_r_0179 → isoamylol + NAD | cytoplasm | - | SFA1 [YDL168W] | -
r_0179No3: aldehyde dehydrogenase (isoamyl alcohol, NAD) (No3) | 3.0864e-07 prot_P00330 + pmet_r_0179 → isoamylol + NAD | cytoplasm | - | ADH1 [YOL086C] | -
arm_r_0180: aldehyde dehydrogenase (isoamyl alcohol, NAD) (arm) | 3-methylbutanal + H+ + NADH → pmet_r_0180 | mitochondrion | - | ADH4 [YGL256W] or ADH3 [YMR083W] | -
r_0180No1: aldehyde dehydrogenase (isoamyl alcohol, NAD) (No1) | 3.0864e-07 prot_P10127 [cytoplasm] + pmet_r_0180 [mitochondrion] → isoamylol [mitochondrion] + NAD [mitochondrion] | several | - | ADH4 [YGL256W] | -
r_0180No2: aldehyde dehydrogenase (isoamyl alcohol, NAD) (No2) | 3.1281e-05 prot_P07246 [cytoplasm] + pmet_r_0180 [mitochondrion] → isoamylol [mitochondrion] + NAD [mitochondrion] | several | - | ADH3 [YMR083W] | -
arm_r_0182: aldehyde dehydrogenase (isobutyl alcohol, NAD) (arm) | H+ + isobutyraldehyde + NADH → pmet_r_0182 | cytoplasm | - | ADH5 [YBR145W] or SFA1 [YDL168W] or ADH1 [YOL086C] | -
r_0182No1: aldehyde dehydrogenase (isobutyl alcohol, NAD) (No1) | 3.1281e-05 prot_P38113 + pmet_r_0182 → isobutanol + NAD | cytoplasm | - | ADH5 [YBR145W] | -
r_0182No2: aldehyde dehydrogenase (isobutyl alcohol, NAD) (No2) | 8.0515e-06 prot_P32771 + pmet_r_0182 → isobutanol + NAD | cytoplasm | - | SFA1 [YDL168W] | -
r_0182No3: aldehyde dehydrogenase (isobutyl alcohol, NAD) (No3) | 3.0864e-07 prot_P00330 + pmet_r_0182 → isobutanol + NAD | cytoplasm | - | ADH1 [YOL086C] | -
arm_r_0183: aldehyde dehydrogenase (isobutyl alcohol, NAD) (arm) | H+ + isobutyraldehyde + NADH → pmet_r_0183 | mitochondrion | - | ADH4 [YGL256W] or ADH3 [YMR083W] | -
r_0183No1: aldehyde dehydrogenase (isobutyl alcohol, NAD) (No1) | 3.0864e-07 prot_P10127 [cytoplasm] + pmet_r_0183 [mitochondrion] → isobutanol [mitochondrion] + NAD [mitochondrion] | several | - | ADH4 [YGL256W] | -
r_0183No2: aldehyde dehydrogenase (isobutyl alcohol, NAD) (No2) | 3.1281e-05 prot_P07246 [cytoplasm] + pmet_r_0183 [mitochondrion] → isobutanol [mitochondrion] + NAD [mitochondrion] | several | - | ADH3 [YMR083W] | -
arm_r_0186: aldehyde dehydrogenase (tryptophol, NAD) (arm) | H+ + indol-3-ylacetaldehyde + NADH → pmet_r_0186 | cytoplasm | - | ADH5 [YBR145W] or SFA1 [YDL168W] or ADH1 [YOL086C] | -
r_0186No1: aldehyde dehydrogenase (tryptophol, NAD) (No1) | 3.1281e-05 prot_P38113 + pmet_r_0186 → NAD + tryptophol | cytoplasm | - | ADH5 [YBR145W] | -
r_0186No2: aldehyde dehydrogenase (tryptophol, NAD) (No2) | 8.0515e-06 prot_P32771 + pmet_r_0186 → NAD + tryptophol | cytoplasm | - | SFA1 [YDL168W] | -
r_0186No3: aldehyde dehydrogenase (tryptophol, NAD) (No3) | 3.0864e-07 prot_P00330 + pmet_r_0186 → NAD + tryptophol | cytoplasm | - | ADH1 [YOL086C] | -
arm_r_0187: aldehyde dehydrogenase (tryptophol, NAD) (arm) | H+ + indol-3-ylacetaldehyde + NADH → pmet_r_0187 | mitochondrion | - | ADH4 [YGL256W] or ADH3 [YMR083W] | -
r_0187No1: aldehyde dehydrogenase (tryptophol, NAD) (No1) | 3.0864e-07 prot_P10127 [cytoplasm] + pmet_r_0187 [mitochondrion] → NAD [mitochondrion] + tryptophol [mitochondrion] | several | - | ADH4 [YGL256W] | -
r_0187No2: aldehyde dehydrogenase (tryptophol, NAD) (No2) | 3.1281e-05 prot_P07246 [cytoplasm] + pmet_r_0187 [mitochondrion] → NAD [mitochondrion] + tryptophol [mitochondrion] | several | - | ADH3 [YMR083W] | -
r_0201No1: Aminobutyraldehyde dehydrogenase (No1) | 4-aminobutanal [mitochondrion] + H2O [mitochondrion] + NAD [mitochondrion] + 3.9085e-06 prot_P46367 [cytoplasm] → gamma-aminobutyrate [mitochondrion] + 2 H+ [mitochondrion] + NADH [mitochondrion] | several | - | ALD4 [YOR374W] | -
r_0443No1: formaldehyde dehydrogenase (No1) | formaldehyde + glutathione + NAD + 0.00021701 prot_P32771 → H+ + NADH + S-formylglutathione | cytoplasm | - | SFA1 [YDL168W] | -
r_0763No1: N-formyltyrosine oxidase (No1) | H+ + 2 N-formyl-L-tyrosine + NADPH + 0.00010808 prot_P21595 + 0.00010808 prot_P21623 → N,N'-diformyldityrosine + NADP(+) | cytoplasm | - | DIT2 [YDR402C] and DIT1 [YDR403W] | -
r_0173No1: aldehyde dehydrogenase (acetaldehyde, NADP) (No1) | acetaldehyde + H2O + NADP(+) + 1.2626e-05 prot_P54115 → acetate + 2 H+ + NADPH | cytoplasm | - | ALD6 [YPL061W] | -
r_0177No1: aldehyde dehydrogenase (indole-3-acetaldehyde, NADP) (No1) | H2O + indol-3-ylacetaldehyde + NADP(+) + 1.2626e-05 prot_P54115 → 2 H+ + indole-3-acetate + NADPH | cytoplasm | - | ALD6 [YPL061W] | -
r_0920No1: phytoceramidase (No1) | cerotic acid [endoplasmic reticulum] + phytosphingosine [endoplasmic reticulum] + 2.1701e-06 prot_P21595 [cytoplasm] → ceramide-2 (C26) [endoplasmic reticulum] + H2O [endoplasmic reticulum] | several | - | DIT2 [YDR402C] | -
r_2283No1: acetyl-CoA C-acyltransferase (acetyl-CoA) (No1) | CoA [peroxisome] + acetoacetyl-CoA [peroxisome] + 1.8769e-05 prot_P27796 [cytoplasm] → 2 acetyl-CoA [peroxisome] | several | - | POT1 [YIL160C] | -
r_2284No1: acetyl-CoA C-acyltransferase (butanoyl-CoA) (No1) | CoA [peroxisome] + 3-oxohexanoyl-CoA [peroxisome] + 1.8769e-05 prot_P27796 [cytoplasm] → acetyl-CoA [peroxisome] + butanoyl-CoA [peroxisome] | several | - | POT1 [YIL160C] | -
r_2236No1: acyl-CoA oxidase (butanoyl-CoA) (No1) | oxygen [peroxisome] + butanoyl-CoA [peroxisome] + 3.2337e-05 prot_P13711 [cytoplasm] → hydrogen peroxide [peroxisome] + but-2-enoyl-CoA [peroxisome] | several | - | POX1 [YGL205W] | -
r_2285No1: acetyl-CoA C-acyltransferase (hexanoyl-CoA) (No1) | CoA [peroxisome] + 3-oxooctanoyl-CoA [peroxisome] + 1.8769e-05 prot_P27796 [cytoplasm] → acetyl-CoA [peroxisome] + hexanoyl-CoA [peroxisome] | several | - | POT1 [YIL160C] | -
r_2237No1: acyl-CoA oxidase (hexanoyl-CoA) (No1) | oxygen [peroxisome] + hexanoyl-CoA [peroxisome] + 3.2337e-05 prot_P13711 [cytoplasm] → hydrogen peroxide [peroxisome] + trans-hex-2-enoyl-CoA [peroxisome] | several | - | POX1 [YGL205W] | -
r_2286No1: acetyl-CoA C-acyltransferase (stearoyl-CoA) (No1) | CoA [peroxisome] + 3-oxoicosanoyl-CoA [peroxisome] + 1.8769e-05 prot_P27796 [cytoplasm] → acetyl-CoA [peroxisome] + stearoyl-CoA [peroxisome] | several | - | POT1 [YIL160C] | -
r_0124No1: acyl-CoA oxidase (octadecanoyl-CoA) (No1) | oxygen [peroxisome] + stearoyl-CoA [peroxisome] + 3.2337e-05 prot_P13711 [cytoplasm] → hydrogen peroxide [peroxisome] + trans-octadec-2-enoyl-CoA [peroxisome] | several | - | POX1 [YGL205W] | -
r_2207_REVNo1: fatty-acid--CoA ligase (octadecanoate), peroxisome (reversible) (No1) | AMP [peroxisome] + diphosphate [peroxisome] + stearoyl-CoA [peroxisome] + 0.00079271 prot_P39518 [cytoplasm] → ATP [peroxisome] + CoA [peroxisome] + stearate [peroxisome] | several | - | FAA2 [YER015W] | -
r_2207No1: fatty-acid--CoA ligase (octadecanoate), peroxisome (No1) | ATP [peroxisome] + CoA [peroxisome] + stearate [peroxisome] + 0.0095785 prot_P39518 [cytoplasm] → AMP [peroxisome] + diphosphate [peroxisome] + stearoyl-CoA [peroxisome] | several | - | FAA2 [YER015W] | -
r_2287No1: acetyl-CoA C-acyltransferase (icosanoyl-CoA) (No1) | CoA [peroxisome] + 3-oxodocosanoyl-CoA [peroxisome] + 1.8769e-05 prot_P27796 [cytoplasm] → acetyl-CoA [peroxisome] + icosanoyl-CoA [peroxisome] | several | - | POT1 [YIL160C] | -
r_2239No1: acyl-CoA oxidase (icosanoyl-CoA) (No1) | oxygen [peroxisome] + icosanoyl-CoA [peroxisome] + 3.2337e-05 prot_P13711 [cytoplasm] → hydrogen peroxide [peroxisome] + trans-icos-2-enoyl-CoA [peroxisome] | several | - | POX1 [YGL205W] | -
r_2288No1: acetyl-CoA C-acyltransferase (docosanoyl-CoA) (No1) | CoA [peroxisome] + 3-oxotetracosanoyl-CoA [peroxisome] + 1.8769e-05 prot_P27796 [cytoplasm] → acetyl-CoA [peroxisome] + docosanoyl-CoA [peroxisome] | several | - | POT1 [YIL160C] | -
r_2240No1: acyl-CoA oxidase (docosanoyl-CoA) (No1) | oxygen [peroxisome] + docosanoyl-CoA [peroxisome] + 3.2337e-05 prot_P13711 [cytoplasm] → hydrogen peroxide [peroxisome] + trans-docos-2-enoyl-CoA [peroxisome] | several | - | POX1 [YGL205W] | -
r_2289No1: acetyl-CoA C-acyltransferase (cis-tetradec-7-enoyl-CoA) (No1) | CoA [peroxisome] + 3-oxo-cis-hexadec-9-enoyl-CoA [peroxisome] + 1.8769e-05 prot_P27796 [cytoplasm] → acetyl-CoA [peroxisome] + cis-tetradec-7-enoyl-CoA [peroxisome] | several | - | POT1 [YIL160C] | -
r_2243No1: acyl-CoA oxidase (cis-tetradec-7-enoyl-CoA) (No1) | oxygen [peroxisome] + cis-tetradec-7-enoyl-CoA [peroxisome] + 3.2337e-05 prot_P13711 [cytoplasm] → hydrogen peroxide [peroxisome] + trans-2,cis-7-tetradecadienoyl-CoA [peroxisome] | several | - | POX1 [YGL205W] | -
r_2290No1: acetyl-CoA C-acyltransferase (cis-dodec-5-enoyl-CoA) (No1) | CoA [peroxisome] + 3-oxo-cis-tetradec-7-enoyl-CoA [peroxisome] + 1.8769e-05 prot_P27796 [cytoplasm] → acetyl-CoA [peroxisome] + cis-dodec-5-enoyl-CoA [peroxisome] | several | - | POT1 [YIL160C] | -
r_2244No1: acyl-CoA oxidase (cis-dodec-5-enoyl-CoA) (No1) | oxygen [peroxisome] + cis-dodec-5-enoyl-CoA [peroxisome] + 3.2337e-05 prot_P13711 [cytoplasm] → hydrogen peroxide [peroxisome] + trans-2,cis-5-dodecadienoyl-CoA [peroxisome] | several | - | POX1 [YGL205W] | -
r_2296No1: delta3,delta2-enoyl-CoA isomerase (trans-2,cis-5-dodecadienoyl-CoA) (No1) | trans-2,cis-5-dodecadienoyl-CoA [peroxisome] + 4.2735e-05 prot_Q05871 [cytoplasm] → trans-3,cis-5-dodecadienoyl-CoA [peroxisome] | several | - | ECI1 [YLR284C] | -
r_2291No1: acetyl-CoA C-acyltransferase (cis-dec-3-enoyl-CoA) (No1) | CoA [peroxisome] + 3-oxo-cis-dodec-5-enoyl-CoA [peroxisome] + 1.8769e-05 prot_P27796 [cytoplasm] → acetyl-CoA [peroxisome] + cis-dec-3-enoyl-CoA [peroxisome] | several | - | POT1 [YIL160C] | -
r_2295No1: delta3,delta2-enoyl-CoA isomerase (cis-dec-3-enoyl-CoA) (No1) | cis-dec-3-enoyl-CoA [peroxisome] + 4.2735e-05 prot_Q05871 [cytoplasm] → 4 H+ [peroxisome] + trans-dec-2-enoyl-CoA [peroxisome] | several | - | ECI1 [YLR284C] | -
r_2292No1: acetyl-CoA C-acyltransferase (cis-hexadec-7-enoyl-CoA) (No1) | CoA [peroxisome] + 3-oxo-cis-octadec-9-enoyl-CoA [peroxisome] + 1.8769e-05 prot_P27796 [cytoplasm] → acetyl-CoA [peroxisome] + cis-hexadec-7-enoyl-CoA [peroxisome] | several | - | POT1 [YIL160C] | -
r_2246No1: acyl-CoA oxidase (cis-hexadec-7-enoyl-CoA) (No1) | oxygen [peroxisome] + cis-hexadec-7-enoyl-CoA [peroxisome] + 3.2337e-05 prot_P13711 [cytoplasm] → hydrogen peroxide [peroxisome] + trans-2,cis-7-hexadecadienoyl-CoA [peroxisome] | several | - | POX1 [YGL205W] | -
r_2293No1: acetyl-CoA C-acyltransferase (cis-tetradec-5-enoyl-CoA) (No1) | CoA [peroxisome] + 3-oxo-cis-hexadec-7-enoyl-CoA [peroxisome] + 1.8769e-05 prot_P27796 [cytoplasm] → acetyl-CoA [peroxisome] + cis-tetradec-5-enoyl-CoA [peroxisome] | several | - | POT1 [YIL160C] | -
r_2247No1: acyl-CoA oxidase (cis-tetradec-5-enoyl-CoA) (No1) | oxygen [peroxisome] + cis-tetradec-5-enoyl-CoA [peroxisome] + 3.2337e-05 prot_P13711 [cytoplasm] → hydrogen peroxide [peroxisome] + trans-2,cis-5-tetradecadienoyl-CoA [peroxisome] | several | - | POX1 [YGL205W] | -
r_2299No1: delta3,delta2-enoyl-CoA isomerase (trans-2,cis-5-tetradecadienoyl-CoA) (No1) | trans-2,cis-5-tetradecadienoyl-CoA [peroxisome] + 4.2735e-05 prot_Q05871 [cytoplasm] → trans-3,cis-5-tetradecadienoyl-CoA [peroxisome] | several | - | ECI1 [YLR284C] | -
r_2294No1: acetyl-CoA C-acyltransferase (cis-dodec-3-enoyl-CoA) (No1) | CoA [peroxisome] + 3-oxo-cis-tetradec-5-enoyl-CoA [peroxisome] + 1.8769e-05 prot_P27796 [cytoplasm] → acetyl-CoA [peroxisome] + cis-dodec-3-enoyl-CoA [peroxisome] | several | - | POT1 [YIL160C] | -
r_2298No1: delta3,delta2-enoyl-CoA isomerase (cis-dodec-3-enoyl-CoA) (No1) | cis-dodec-3-enoyl-CoA [peroxisome] + 4.2735e-05 prot_Q05871 [cytoplasm] → 4 H+ [peroxisome] + trans-dodec-2-enoyl-CoA [peroxisome] | several | - | ECI1 [YLR284C] | -
r_2297No1: delta3,delta2-enoyl-CoA isomerase (trans-dodec-3-enoyl-CoA) (No1) | trans-dodec-3-enoyl-CoA [peroxisome] + 4.2735e-05 prot_Q05871 [cytoplasm] → 4 H+ [peroxisome] + trans-dodec-2-enoyl-CoA [peroxisome] | several | - | ECI1 [YLR284C] | -
r_2300No1: delta3,delta2-enoyl-CoA isomerase (trans-tetradec-3-enoyl-CoA) (No1) | trans-tetradec-3-enoyl-CoA [peroxisome] + 4.2735e-05 prot_Q05871 [cytoplasm] → 4 H+ [peroxisome] + trans-tetradec-2-enoyl-CoA [peroxisome] | several | - | ECI1 [YLR284C] | -
arm_r_4653: aldehyde dehydrogenase (1-propanol, NAD) (arm) | H+ + NADH + propanal → pmet_r_4653 | mitochondrion | - | ADH4 [YGL256W] or ADH3 [YMR083W] | -
r_4653No1: aldehyde dehydrogenase (1-propanol, NAD) (No1) | 3.0864e-07 prot_P10127 [cytoplasm] + pmet_r_4653 [mitochondrion] → NAD [mitochondrion] + propanol [mitochondrion] | several | - | ADH4 [YGL256W] | -
r_4653No2: aldehyde dehydrogenase (1-propanol, NAD) (No2) | 0.00038052 prot_P07246 [cytoplasm] + pmet_r_4653 [mitochondrion] → NAD [mitochondrion] + propanol [mitochondrion] | several | - | ADH3 [YMR083W] | -
arm_r_4661: aldehyde dehydrogenase (methionol, NAD) (arm) | H+ + NADH + methional → pmet_r_4661 | cytoplasm | - | ADH5 [YBR145W] or SFA1 [YDL168W] or ADH1 [YOL086C] | -
r_4661No1: aldehyde dehydrogenase (methionol, NAD) (No1) | 3.1281e-05 prot_P38113 + pmet_r_4661 → NAD + methionol | cytoplasm | - | ADH5 [YBR145W] | -
r_4661No2: aldehyde dehydrogenase (methionol, NAD) (No2) | 8.0515e-06 prot_P32771 + pmet_r_4661 → NAD + methionol | cytoplasm | - | SFA1 [YDL168W] | -
r_4661No3: aldehyde dehydrogenase (methionol, NAD) (No3) | 3.0864e-07 prot_P00330 + pmet_r_4661 → NAD + methionol | cytoplasm | - | ADH1 [YOL086C] | -
arm_r_4662: aldehyde dehydrogenase (methionol, NAD) (arm) | H+ + NADH + methional → pmet_r_4662 | mitochondrion | - | ADH4 [YGL256W] or ADH3 [YMR083W] | -
r_4662No1: aldehyde dehydrogenase (methionol, NAD) (No1) | 3.0864e-07 prot_P10127 [cytoplasm] + pmet_r_4662 [mitochondrion] → NAD [mitochondrion] + methionol [mitochondrion] | several | - | ADH4 [YGL256W] | -
r_4662No2: aldehyde dehydrogenase (methionol, NAD) (No2) | 3.1281e-05 prot_P07246 [cytoplasm] + pmet_r_4662 [mitochondrion] → NAD [mitochondrion] + methionol [mitochondrion] | several | - | ADH3 [YMR083W] | -
arm_r_4663: aldehyde dehydrogenase (methionol, NADP) (arm) | H+ + NADPH + methional → pmet_r_4663 | cytoplasm | - | ADH7 [YCR105W] or YPR1 [YDR368W] or ADH6 [YMR318C] | -
r_4663No1: aldehyde dehydrogenase (methionol, NADP) (No1) | 4.2735e-05 prot_P25377 + pmet_r_4663 → NADP(+) + methionol | cytoplasm | - | ADH7 [YCR105W] | -
r_4663No2: aldehyde dehydrogenase (methionol, NADP) (No2) | 2.3641e-06 prot_Q12458 + pmet_r_4663 → NADP(+) + methionol | cytoplasm | - | YPR1 [YDR368W] | -
r_4663No3: aldehyde dehydrogenase (methionol, NADP) (No3) | 3.0864e-07 prot_Q04894 + pmet_r_4663 → NADP(+) + methionol | cytoplasm | - | ADH6 [YMR318C] | -
arm_r_4670: aldehyde dehydrogenase (tyrosol, NAD) (arm) | H+ + NADH + (4-hydroxyphenyl)acetaldehyde → pmet_r_4670 | cytoplasm | - | ADH5 [YBR145W] or SFA1 [YDL168W] or ADH1 [YOL086C] | -
r_4670No1: aldehyde dehydrogenase (tyrosol, NAD) (No1) | 3.1281e-05 prot_P38113 + pmet_r_4670 → NAD + tyrosol | cytoplasm | - | ADH5 [YBR145W] | -
r_4670No2: aldehyde dehydrogenase (tyrosol, NAD) (No2) | 8.0515e-06 prot_P32771 + pmet_r_4670 → NAD + tyrosol | cytoplasm | - | SFA1 [YDL168W] | -
r_4670No3: aldehyde dehydrogenase (tyrosol, NAD) (No3) | 3.0864e-07 prot_P00330 + pmet_r_4670 → NAD + tyrosol | cytoplasm | - | ADH1 [YOL086C] | -
arm_r_4671: aldehyde dehydrogenase (tyrosol, NAD) (arm) | H+ + NADH + (4-hydroxyphenyl)acetaldehyde → pmet_r_4671 | mitochondrion | - | ADH4 [YGL256W] or ADH3 [YMR083W] | -
r_4671No1: aldehyde dehydrogenase (tyrosol, NAD) (No1) | 3.0864e-07 prot_P10127 [cytoplasm] + pmet_r_4671 [mitochondrion] → NAD [mitochondrion] + tyrosol [mitochondrion] | several | - | ADH4 [YGL256W] | -
r_4671No2: aldehyde dehydrogenase (tyrosol, NAD) (No2) | 3.1281e-05 prot_P07246 [cytoplasm] + pmet_r_4671 [mitochondrion] → NAD [mitochondrion] + tyrosol [mitochondrion] | several | - | ADH3 [YMR083W] | -
arm_r_4672: aldehyde dehydrogenase (tyrosol, NADP) (arm) | H+ + NADPH + (4-hydroxyphenyl)acetaldehyde → pmet_r_4672 | cytoplasm | - | ADH7 [YCR105W] or YPR1 [YDR368W] or ADH6 [YMR318C] | -
r_4672No1: aldehyde dehydrogenase (tyrosol, NADP) (No1) | 4.2735e-05 prot_P25377 + pmet_r_4672 → NADP(+) + tyrosol | cytoplasm | - | ADH7 [YCR105W] | -
r_4672No2: aldehyde dehydrogenase (tyrosol, NADP) (No2) | 2.3641e-06 prot_Q12458 + pmet_r_4672 → NADP(+) + tyrosol | cytoplasm | - | YPR1 [YDR368W] | -
r_4672No3: aldehyde dehydrogenase (tyrosol, NADP) (No3) | 3.0864e-07 prot_Q04894 + pmet_r_4672 → NADP(+) + tyrosol | cytoplasm | - | ADH6 [YMR318C] | -